Glyoxylate cycle in Psychrobacter phenylpyruvicus

Class: Carbohydrate metabolism. Proteins placed by automatic annotation (unreviewed entries).

Sub-pathway: (S)-malate from isocitrate
Step 2 of 2: malate synthase (EC 2.3.3.9). Genes: glcB_1 (NCTC10526_00048, A0A379LGP4), glcB_2 (NCTC10526_00662, A0A379LIB2)
  glyoxylate + acetyl-CoA + H2O = (S)-malate + CoA + H(+) [RHEA:18181]
